Anaplerotic Reactions in Paenibacillus oryzae 1DrF 4
Subsystem of EMBL GEMs Paenibacillus oryzae 1DrF 4, a genome-scale metabolic model of Paenibacillus oryzae 1DrF 4. It holds 4 reactions and 5 genes.
The model file names no subsystems; reactions are grouped by the subsystem or pathway that their identifiers have in BiGG, VMH, KEGG or MetaCyc, so a group may be only a fragment of its pathway.

- L-Malate + NADP+ => CO2 + NADPH + Pyruvate in the cytosol. Malic enzyme (NADP) (EC 1.1.1.40), encoded by WP_068684880.1.
- H2O + Diphosphate => H+ + 2 Phosphate in the cytosol. Inorganic diphosphatase (EC 3.6.1.1), encoded by WP_068679137.1 or WP_068684780.1 or WP_068686836.1.
- H2O + Inorganic triphosphate => H+ + Phosphate + Diphosphate in the cytosol. Inorganic triphosphatase (EC 3.6.1.25), encoded by WP_068679137.1.
- CO2 + H2O + Phosphoenolpyruvate => H+ + Oxaloacetate + Phosphate in the cytosol. Phosphoenolpyruvate carboxylase (EC 4.1.1.31), encoded by WP_068680579.1.